Complex: Predicted complex FNDC3A-LEMD2-LSM14A
Organism: Homo sapiens
Complex Portal accession: CPX-25689

Components:
LEMD2 (LEM domain-containing protein 2, UniProt Q8NC56)
LSM14A (Protein LSM14 homolog A, UniProt Q8ND56)
FNDC3A (Fibronectin type-III domain-containing protein 3A, UniProt Q9Y2H6)

hu.MAP: huMAP3_06201.1
Evidence: machine learning method evidence used in automatic assertion (ECO:0008004)